DNA replication in Gilliamella apis

Class: Genetic information processing. Proteins placed by automatic annotation (unreviewed entries).

Member: ribonucleoside-diphosphate reductase (EC 1.17.4.1). Genes: DKK78_09970 (A0A2V4DL57)
  a 2'-deoxyribonucleoside 5'-diphosphate + [thioredoxin]-disulfide + H2O = a ribonucleoside 5'-diphosphate + [thioredoxin]-dithiol [RHEA:23252]
Other members. Genes: DKK78_09975 (A0A2V4DXS8)
